Entner-Doudoroff pathway in Nocardiopsis gilva YIM 90087

Class: Carbohydrate metabolism. Proteins placed by automatic annotation (unreviewed entries).

Member: phosphogluconate dehydratase (EC 4.2.1.12). Genes: edd (CDO52_15305, A0A223S7A4)
  6-phospho-D-gluconate = 2-dehydro-3-deoxy-6-phospho-D-gluconate + H2O [RHEA:17277]
